Organism: Herbaspirillum aquaticum. Proteins placed by automatic annotation (unreviewed entries).

Sub-pathway: glycolate from 2-phosphoglycolate
Step 1 of 1: phosphoglycolate phosphatase (EC 3.1.3.18). Genes: CEJ45_16500 (A0A225SSL1)
  2-phosphoglycolate + H2O = glycolate + phosphate [RHEA:14369]

Pathway: glycolate biosynthesis (organic acid metabolism) in Herbaspirillum aquaticum.
